Dimethylallyl diphosphate biosynthesis in Formivibrio citricus

Class: Isoprenoid biosynthesis. Proteins placed by automatic annotation (unreviewed entries).

Sub-pathway: dimethylallyl diphosphate from (2E)-4-hydroxy-3-methylbutenyl diphosphate
Step 1 of 1: 4-hydroxy-3-methylbut-2-enyl diphosphate reductase (EC 1.17.7.4). Genes: ispH (SAMN05660284_00169, A0A1I4V8G9)
  isopentenyl diphosphate + 2 oxidized [2Fe-2S]-[ferredoxin] + H2O = (2E)-4-hydroxy-3-methylbut-2-enyl diphosphate + 2 reduced [2Fe-2S]-[ferredoxin] + 2 H(+) [RHEA:24488]
  dimethylallyl diphosphate + 2 oxidized [2Fe-2S]-[ferredoxin] + H2O = (2E)-4-hydroxy-3-methylbut-2-enyl diphosphate + 2 reduced [2Fe-2S]-[ferredoxin] + 2 H(+) [RHEA:24825]
